Acetoin degradation in Hasllibacter halocynthiae

Class: Ketone degradation. Proteins placed by automatic annotation (unreviewed entries).

Other members. Genes: BCF33_0028 (A0A2T0X658)
